A KEGG organism pathway
Organism: Pigmentiphaga aceris (Prokaryotes > Bacteria > Betaproteobacteria > Pigmentiphaga)
Genes are placed on KEGG's reference pathway by orthology. The organism may not use every step.

## Reactions
  Palmitoyl-CoA => Hexadecanoic acid. Palmitoyl-CoA + H2O <=> CoA + Hexadecanoic acid (R01274, EC 3.1.2.2, 3.1.2.-). Catalysed by acyl-CoA thioesterase I: FXN63_14045; acyl-CoA thioesterase: FXN63_23450.
  Stearoyl-CoA => Oleoyl-CoA. Stearoyl-CoA + 2 Ferrocytochrome b5 + Oxygen + 2 H+ <=> Oleoyl-CoA + 2 Ferricytochrome b5 + 2 H2O (R02222, EC 1.14.19.1). Catalysed by stearoyl-CoA desaturase (Delta-9 desaturase): FXN63_16630.
  Palmitoyl-CoA => Palmitoleoyl-CoA. Palmitoyl-CoA + 2 Ferrocytochrome b5 + Oxygen + 2 H+ <=> Palmitoleoyl-CoA + 2 Ferricytochrome b5 + 2 H2O (R12173, EC 1.14.19.1). Catalysed by stearoyl-CoA desaturase (Delta-9 desaturase): FXN63_16630.

This pathway is Biosynthesis of unsaturated fatty acids - Pigmentiphaga aceris.
KEGG pathway pacr01040
Class: Metabolism > Lipid metabolism
